Histidine metabolism in Lachnospiraceae nov ERR2221187
Subsystem of AGORA2 Lachnospiraceae nov ERR2221187, a genome-scale metabolic model of Lachnospiraceae nov ERR2221187, version 2.01. It holds 10 reactions and 10 genes.
Reactions are grouped by the subsystem they have in other AGORA2 strains.

1. ATP phosphoribosyltransferase, EC 2.4.2.17
   ATP + 5-Phospho-alpha-D-ribose 1-diphosphate => Diphosphate + 1-(5-Phosphoribosyl)-ATP  (cytoplasm)
   Genes: ERR2221187.contigs.RAST.CDS.632 or (unknown gene and ERR2221187.contigs.RAST.CDS.633)

2. phosphoribosyl-ATP pyrophosphatase, EC 3.6.1.31
   H2O + 1-(5-Phosphoribosyl)-ATP => H+ + Diphosphate + 1-(5-Phosphoribosyl)-AMP  (cytoplasm)
   Genes: ERR2221187.contigs.RAST.CDS.629 and ERR2221187.contigs.RAST.CDS.629

3. phosphoribosyl-AMP cyclohydrolase, EC 3.5.4.19
   H2O + 1-(5-Phosphoribosyl)-AMP => 1-(5-Phosphoribosyl)-5-[(5-phosphoribosylamino)methylideneamino]imidazole-4-carboxamide  (cytoplasm)
   Genes: ERR2221187.contigs.RAST.CDS.629 and ERR2221187.contigs.RAST.CDS.629

4. 1-(5-phosphoribosyl)-5-[(5-phosphoribosylamino)methylideneamino)imidazole-4-carboxamide isomerase, EC 5.3.1.16
   1-(5-Phosphoribosyl)-5-[(5-phosphoribosylamino)methylideneamino]imidazole-4-carboxamide <=> 5-[(5-phospho-1-deoxyribulos-1-ylamino)methylideneamino]-1-(5-phosphoribosyl)imidazole-4-carboxamide  (cytoplasm)
   Genes: ERR2221187.contigs.RAST.CDS.429 or ERR2221187.contigs.RAST.CDS.629

5. Imidazole-glycerol-3-phosphate synthase, EC 2.4.2.-
   L-glutamine + 5-[(5-phospho-1-deoxyribulos-1-ylamino)methylideneamino]-1-(5-phosphoribosyl)imidazole-4-carboxamide => 5-Amino-1-(5-Phospho-D-ribosyl)imidazole-4-carboxamide + D-erythro-1-(Imidazol-4-yl)glycerol 3-phosphate + L-glutamate + H+  (cytoplasm)
   Genes: ERR2221187.contigs.RAST.CDS.2927 and ERR2221187.contigs.RAST.CDS.2926

6. imidazoleglycerol-phosphate dehydratase, EC 4.2.1.19
   D-erythro-1-(Imidazol-4-yl)glycerol 3-phosphate => H2O + 3-(Imidazol-4-yl)-2-oxopropyl phosphate  (cytoplasm)
   Genes: ERR2221187.contigs.RAST.CDS.630

7. Histidinol-phosphate aminotransferase (EC 2.6.1.9)
   2-Oxoglutarate + L-Histidinol phosphate <=> L-glutamate + 3-(Imidazol-4-yl)-2-oxopropyl phosphate  (cytoplasm)
   Genes: unknown gene and ERR2221187.contigs.RAST.CDS.1720

8. histidinol-phosphatase, EC 3.1.3.15
   H2O + L-Histidinol phosphate => L-Histidinol + phosphate  (cytoplasm)
   Genes: ERR2221187.contigs.RAST.CDS.2653

9. L-histidinol:NAD+ oxidoreductase
   L-Histidinol + NAD+ <=> H+ + L-Histidinal + NADH  (cytoplasm)
   Genes: ERR2221187.contigs.RAST.CDS.631

10. L-histidinal:NAD+ oxidoreductase
   H2O + L-Histidinal + NAD+ => 2 H+ + L-histidine + NADH  (cytoplasm)
   Genes: ERR2221187.contigs.RAST.CDS.631

Genes: ERR2221187.contigs.RAST.CDS.632, ERR2221187.contigs.RAST.CDS.633, ERR2221187.contigs.RAST.CDS.631, ERR2221187.contigs.RAST.CDS.2653, ERR2221187.contigs.RAST.CDS.1720, ERR2221187.contigs.RAST.CDS.2927, ERR2221187.contigs.RAST.CDS.2926, ERR2221187.contigs.RAST.CDS.630, ERR2221187.contigs.RAST.CDS.629, ERR2221187.contigs.RAST.CDS.429